Organism: Mus musculus
Source: Rat Genome Database disease ontology annotations
Evidence codes: ISO sequence orthology

Genes annotated directly (1):
- Slc4a11 (solute carrier family 4, sodium bicarbonate transporter-like, member 11): ISO from CTD; ISO from OMIM; ISO from ClinVar PMID:16199547

Disease: corneal dystrophy-perceptive deafness syndrome
A syndrome characterized by congenital corneal endothelial dystrophy and progressive, postlingual sensorineural hearing loss that has material basis in homozygous or compound heterozygous mutation in the SLC4A11 gene on chromosome 20p13.
Identifier: DOID:0111620
Synonyms: CDPD; CDPD1; congenital corneal dystrophy, progressive sensorineural deafness; Corneal Dystrophy and Perceptive Deafness; corneal dystrophy and sensorineural deafness; corneal dystrophy with progressive deafness
Parent terms: is a autosomal recessive disease; is a sensorineural hearing loss; is a syndrome; is a corneal dystrophy
